Pathway: Valine, leucine and isoleucine degradation - Micromonospora cynarisoli HUAS LYJ1
KEGG pathway mcyn00280
Organism: Micromonospora cynarisoli HUAS LYJ1
Genes are placed on KEGG's reference pathway by orthology. The organism may not use every step.
Only part of this genome's gene assignments is listed here.
Class: Metabolism > Amino acid metabolism

## Reactions
  4-Methyl-2-oxopentanoate + Thiamin diphosphate => 3-Methyl-1-hydroxybutyl-ThPP. 4-Methyl-2-oxopentanoate + Thiamin diphosphate <=> 3-Methyl-1-hydroxybutyl-ThPP + CO2 (R07601, EC 1.2.4.4). Catalysed by 2-oxoisovalerate dehydrogenase E1 component subunit alpha: pdhA (Q2K16_05635), pdhA (Q2K16_19785).
  3-Methyl-1-hydroxybutyl-ThPP + Enzyme N6-(lipoyl)lysine <=> [Dihydrolipoyllysine-residue (2-methylpropanoyl)transferase] S-(3-methylbutanoyl)dihydrolipoyllysine + Thiamin diphosphate (R07602, EC 1.2.4.4). Catalysed by 2-oxoisovalerate dehydrogenase E1 component subunit alpha: pdhA.
  Enzyme N6-(dihydrolipoyl)lysine => Enzyme N6-(lipoyl)lysine. Enzyme N6-(dihydrolipoyl)lysine + NAD+ <=> Enzyme N6-(lipoyl)lysine + NADH + H+ (R07618, EC 1.8.1.4). Catalysed by dihydrolipoyl dehydrogenase: lpdA (Q2K16_11770).
  3-Methyl-2-oxobutanoic acid + Thiamin diphosphate => 2-Methyl-1-hydroxypropyl-ThPP. 3-Methyl-2-oxobutanoic acid + Thiamin diphosphate <=> 2-Methyl-1-hydroxypropyl-ThPP + CO2 (R07599, EC 1.2.4.4). Catalysed by 2-oxoisovalerate dehydrogenase E1 component subunit alpha: pdhA.
  2-Methyl-1-hydroxypropyl-ThPP + Enzyme N6-(lipoyl)lysine <=> [Dihydrolipoyllysine-residue (2-methylpropanoyl)transferase] S-(2-methylpropanoyl)dihydrolipoyllysine + Thiamin diphosphate (R07600, EC 1.2.4.4). Catalysed by 2-oxoisovalerate dehydrogenase E1 component subunit alpha: pdhA.
  (S)-3-Methyl-2-oxopentanoic acid + Thiamin diphosphate => 2-Methyl-1-hydroxybutyl-ThPP. (S)-3-Methyl-2-oxopentanoic acid + Thiamin diphosphate <=> 2-Methyl-1-hydroxybutyl-ThPP + CO2 (R07603, EC 1.2.4.4). Catalysed by 2-oxoisovalerate dehydrogenase E1 component subunit alpha: pdhA.
  Enzyme N6-(lipoyl)lysine + 2-Methyl-1-hydroxybutyl-ThPP => [Dihydrolipoyllysine-residue (2-methylpropanoyl)transferase] S-(2-methylbutanoyl)dihydrolipoyllysine + Thiamin diphosphate. 2-Methyl-1-hydroxybutyl-ThPP + Enzyme N6-(lipoyl)lysine <=> [Dihydrolipoyllysine-residue (2-methylpropanoyl)transferase] S-(2-methylbutanoyl)dihydrolipoyllysine + Thiamin diphosphate (R07604, EC 1.2.4.4). Catalysed by 2-oxoisovalerate dehydrogenase E1 component subunit alpha: pdhA.
